Carbohydrate metabolism > nucleotide sugar biosynthesis > UDP-D-galacturonic acid biosynthesis > salvage biosynthesis
Amborella trichopoda, MapMan bin assignment (PLAZA 5.0)

Identifier: 3.13.4.2
Parent bin: Carbohydrate metabolism > nucleotide sugar biosynthesis > UDP-D-galacturonic acid biosynthesis
Child terms with annotated genes: Carbohydrate metabolism > nucleotide sugar biosynthesis > UDP-D-galacturonic acid biosynthesis > salvage biosynthesis > galacturonokinase (1)

Carbohydrate metabolism > nucleotide sugar biosynthesis > UDP-D-galacturonic acid biosynthesis > salvage biosynthesis > galacturonokinase (1):
- ATR0626G140
